EMBL GEMs Sulfitobacter noctilucae NB 68: Exchange and demand reactions
Organism: Sulfitobacter noctilucae NB 68
127 reactions.

Boundary reactions, extracellular space, both ways: D-Glucose; H2O; 2',3'-Cyclic AMP; 2',3'-Cyclic CMP; 2',3'-Cyclic GMP; 2',3'-Cyclic UMP; H+; Bicarbonate; 2-Oxobutanoate; 2-Phosphoglycolate; L-Leucine; 3'-AMP; 3'-cmp; 3'-GMP; 3'-UMP; 4-Aminobenzoate; 4-Hydroxybenzaldehyde; Chloride; Acetaldehyde; Acetate; Choline; Phosphate; Ammonium; L-Asparagine; D-Alanine; L-Glutamine; Glycine; Cys-Gly; Maltose; N-Acetyl-D-glucosamine(anhydrous)N-Acetylmuramic acid; Fe3+; L-Lysine; Arsenite; Arsenate; Potassium; Methanol; Butyrate (n-C4:0); Benzoate; Calcium; 1,5-Diaminopentane; Catechol; Choline sulfate; Citrate; Magnesium; Mn2+; Co2+; Zinc; Succinate; Formate; Oxalate; CO2; Cu2+; Cu+; Cyanate; O2; Diacetyl; Decanoate (n-C10:0); D-Lactate; 1-deoxy-D-xylulose; Ethanol; H2; Fe2+; Enterochelin; Fe-enterobactin; Ferulate; Formamide; D-Fructose; D-Fructuronate; D-Glucose 1-phosphate; Reduced glutathione; D-Gluconate; D-Glucarate; D-Glucuronate; Glycine betaine; Glycerol; 4-Amino-4-deoxy-L-arabinose modified core oligosaccharide lipid A (G. metallireducens, variant 1); Guanine; Hydrogen sulfide; L-Histidine; 4-Hydroxyphenylacetate; Hypoxanthine; Taurine; Isobutyrate; L-Isoleucine; KDO(2)-lipid IV(A); Maltoheptaose; Two linked disacharide pentapeptide murein units (uncrosslinked, middle of chain); Two disacharide linked murein units, pentapeptide crosslinked tetrapeptide (A2pm->D-ala) (middle of chain); Three disacharide linked murein units (pentapeptide crosslinked tetrapeptide (A2pm->D-ala) tetrapeptide corsslinked tetrapeptide (A2pm->D-ala)) (middle of chain); Two disacharide linked murein units, tetrapeptide corsslinked tetrapeptide (A2pm->D-ala) (middle of chain); Three disacharide linked murein units (tetrapeptide crosslinked tetrapeptide (A2pm->D-ala) & tetrapeptide corsslinked tetrapeptide (A2pm->D-ala)) (middle of chain); Two linked disacharide pentapeptide and tetrapeptide murein units (uncrosslinked, middle of chain); Two linked disacharide tetrapeptide murein units (uncrosslinked, middle of chain); Two linked disacharide tetrapeptide and tripeptide murein units (uncrosslinked, middle of chain); Two linked disacharide pentapeptide and tripeptide murein units (uncrosslinked, middle of chain); L-Methionine; Molybdate; Methanesulfonate; NMN; Nitrite; Nitrate; Undecaprenyl diphosphate galactose-rhamnose-mannose-abequose-acetyl; Octanoate (n-C8:0); Propionate (n-C3:0); L-Prolinylglycine; Putrescine; Pyruvate; Sulfate; L-Valine; Spermidine; D-Ribose; Salmochelin-S4-Fe-III; Salmochelin-S4; Sulfite; Sulfur; Thiamin; Toluene; Trehalose; Thiosulfate; Vanillate; Xanthine; D-Xylose.

Boundary reactions, cytosol, leaves the system: 5'-deoxyribose; Bis-molybdopterin guanine dinucleotide; Heme O; Lipoate (protein bound); Siroheme.